Pithovirus LCPAC104

Carbohydrate-active enzymes of this genome, by CAZy family (locus or protein name [GenBank protein]).
Taxonomy ID: 2506589
Lineage: Viruses; Varidnaviria; Bamfordvirae; Nucleocytoviricota; Megaviricetes; Pimascovirales; Ocovirineae; Pithoviridae; unclassified Pithoviridae
GlycosylTransferases (GT) in 4 proteins

GT2
  LCPAC104_01130 [QBK90617.1]
GT25
  LCPAC104_00250 [QBK90529.1]
GT102
  LCPAC104_00560 (fragment) [QBK90560.1]
GTnc
  LCPAC104_00660 [QBK90570.1]